Organism: Sphaerisporangium siamense. Proteins placed by automatic annotation (unreviewed entries).

Sub-pathway: 4-amino-2-methyl-5-diphosphomethylpyrimidine from 5-amino-1-(5-phospho-D-ribosyl)imidazole
Step 2 of 3: hydroxymethylpyrimidine kinase (EC 2.7.1.49); phosphooxymethylpyrimidine kinase (EC 2.7.4.7). Genes: BJ982_002865 (A0A7W7GBT6)
  4-amino-5-hydroxymethyl-2-methylpyrimidine + ATP = 4-amino-2-methyl-5-(phosphooxymethyl)pyrimidine + ADP + H(+) [RHEA:23096]
  4-amino-2-methyl-5-(phosphooxymethyl)pyrimidine + ATP = 4-amino-2-methyl-5-(diphosphooxymethyl)pyrimidine + ADP [RHEA:19893]

Sub-pathway: thiamine phosphate from 4-amino-2-methyl-5-diphosphomethylpyrimidine and 4-methyl-5-(2-phosphoethyl)-thiazole
Step 1 of 1: thiamine phosphate synthase (EC 2.5.1.3). Genes: thiE (BJ982_006406, A0A7W7DDK0)
  2-[(2R,5Z)-2-carboxy-4-methylthiazol-5(2H)-ylidene]ethyl phosphate + 4-amino-2-methyl-5-(diphosphooxymethyl)pyrimidine + 2 H(+) = thiamine phosphate + CO2 + diphosphate [RHEA:47844]
  2-(2-carboxy-4-methylthiazol-5-yl)ethyl phosphate + 4-amino-2-methyl-5-(diphosphooxymethyl)pyrimidine + 2 H(+) = thiamine phosphate + CO2 + diphosphate [RHEA:47848]
  4-methyl-5-(2-phosphooxyethyl)-thiazole + 4-amino-2-methyl-5-(diphosphooxymethyl)pyrimidine + H(+) = thiamine phosphate + diphosphate [RHEA:22328]

Sub-pathway: thiamine diphosphate from thiamine phosphate
Step 1 of 1: thiamine-phosphate kinase (EC 2.7.4.16). Genes: thiL (BJ982_002863, A0A7W7GAD5)
  thiamine phosphate + ATP = thiamine diphosphate + ADP [RHEA:15913]

Not placed at a step:
Member: glycine oxidase (EC 1.4.3.19). Genes: BJ982_006409 (A0A7W7DDJ6)
  glycine + O2 + H2O = glyoxylate + H2O2 + NH4(+) [RHEA:11532]
Member: tRNA uracil 4-sulfurtransferase (EC 2.8.1.4). Genes: thiI (BJ982_006426, A0A7W7DDP6)
  [ThiI sulfur-carrier protein]-S-sulfanyl-L-cysteine + a uridine in tRNA + 2 reduced [2Fe-2S]-[ferredoxin] + ATP + H(+) = [ThiI sulfur-carrier protein]-L-cysteine + a 4-thiouridine in tRNA + 2 oxidized [2Fe-2S]-[ferredoxin] + AMP + diphosphate [RHEA:24176]
  [ThiS sulfur-carrier protein]-C-terminal Gly-Gly-AMP + S-sulfanyl-L-cysteinyl-[cysteine desulfurase] + AH2 = [ThiS sulfur-carrier protein]-C-terminal-Gly-aminoethanethioate + L-cysteinyl-[cysteine desulfurase] + A + AMP + 2 H(+) [RHEA:43340]
Member: thiazole synthase (EC 2.8.1.10). Genes: thiG (BJ982_006411, A0A7W7DDN3)
  [ThiS sulfur-carrier protein]-C-terminal-Gly-aminoethanethioate + 2-iminoacetate + 1-deoxy-D-xylulose 5-phosphate = [ThiS sulfur-carrier protein]-C-terminal Gly-Gly + 2-[(2R,5Z)-2-carboxy-4-methylthiazol-5(2H)-ylidene]ethyl phosphate + 2 H2O + H(+) [RHEA:26297]
Member: aminopyrimidine aminohydrolase (EC 3.5.99.2). Genes: BJ982_000728 (A0A7W7D390)
  4-amino-5-aminomethyl-2-methylpyrimidine + H2O = 4-amino-5-hydroxymethyl-2-methylpyrimidine + NH4(+) [RHEA:31799]
  thiamine + H2O = 5-(2-hydroxyethyl)-4-methylthiazole + 4-amino-5-hydroxymethyl-2-methylpyrimidine + H(+) [RHEA:17509]

Pathway: thiamine diphosphate biosynthesis (cofactor biosynthesis) in Sphaerisporangium siamense.
